Lanosterol biosynthesis in Cajanus cajan

Class: Terpene metabolism. Proteins placed by automatic annotation (unreviewed entries).

Sub-pathway: lanosterol from farnesyl diphosphate
Step 2 of 3: squalene monooxygenase (EC 1.14.14.17). Genes: KK1_000698 (A0A151SI86), KK1_009587 (A0A151TTQ0)
  squalene + reduced [NADPH--hemoprotein reductase] + O2 = (S)-2,3-epoxysqualene + oxidized [NADPH--hemoprotein reductase] + H2O + H(+) [RHEA:25282]
